Organism: Mesobacillus persicus. Proteins placed by automatic annotation (unreviewed entries).

Other members. Genes: efp (SAMN05192533_1022, A0A1H7X103)

Pathway: polypeptide chain elongation (protein biosynthesis) in Mesobacillus persicus.
